A KEGG organism pathway
Organism: Microaceticoccus formicicus (Prokaryotes > Bacteria > other Bacillota > Microaceticoccus)
The steps and any description are KEGG's general ones. This genome's genes are matched to them by orthology.
Only part of this genome's gene assignments is listed here.

## Reactions
- Enzyme N6-(dihydrolipoyl)lysine => Enzyme N6-(lipoyl)lysine. Enzyme N6-(dihydrolipoyl)lysine + NAD+ <=> Enzyme N6-(lipoyl)lysine + NADH + H+ (R07618, EC 1.8.1.4). Catalysed by dihydrolipoyl dehydrogenase: VZL98_03625.

This pathway is Valine, leucine and isoleucine degradation - Microaceticoccus formicicus.
KEGG pathway mfom00280
Class: Metabolism > Amino acid metabolism
